Pathway: Integrin signaling - Littorina saxatilis
KEGG pathway lsax04518
Organism: Littorina saxatilis (Eukaryotes > Animals > other Protostomes > Mollusks)
The steps and any description are KEGG's general ones. This genome's genes are matched to them by orthology.
Only part of this genome's gene assignments is listed here.

[Interactions and regulation (reference wiring, genes placed by orthology)]
138966814 [LAMA1_2] group (138966814 [LAMA1_2], 138967179 [LAMA3_5], 138964454 [LAMB1], 138948825 [LAMC1]) activates 138982800 [ITGA7].
138977292 [THBS2S] activates 138981925 [ITGA4].
138960459 [FRAS1] activates 138983236 [ITGA8].
138958448 [COL4A] group (138958448 [COL4A], 138965943 [COL9A], 138977292 [THBS2S], 138966814 [LAMA1_2], 138967179 [LAMA3_5], 138964454 [LAMB1], 138948825 [LAMC1], 138964271 [RELN], 138960459 [FRAS1]) activates 138981925 [ITGA4] group (138981925 [ITGA4], 138982800 [ITGA7], 138982569 [ITGA9], 138983236 [ITGA8]).
138981925 [ITGA4] group activates 138951011 [TLN], 138971757 [VCL], 138977128 [PXN], 138952718 [ACTN1_4], the complex of 138962519 [PARV] + 138945943 [LIMS1_2] + 138969039 [ILK] and 138967180 [PTK2].
138977128 [PXN] activates 138948456 [ACTB_G1]/138966778 [ACTB_G1].
138971757 [VCL] activates 138948456 [ACTB_G1]/138966778 [ACTB_G1].
138951011 [TLN] activates 138948456 [ACTB_G1]/138966778 [ACTB_G1].
The complex of 138962519 [PARV] + 138945943 [LIMS1_2] + 138969039 [ILK] activates 138948456 [ACTB_G1]/138966778 [ACTB_G1].
138952718 [ACTN1_4] activates 138948456 [ACTB_G1]/138966778 [ACTB_G1].
138967180 [PTK2] activates 138967012 [PIK3R1_2_3]/138978145 [PIK3CA_B_D].
138967012 [PIK3R1_2_3]/138978145 [PIK3CA_B_D] indirectly activates 138952185 [AKT].
138952185 [AKT] activates 138978223 [MTOR] by phosphorylation.
138969039 [ILK] inhibits 138973842 [GSK3B] by phosphorylation.
138969039 [ILK] activates 138952185 [AKT] by phosphorylation.
138973842 [GSK3B] inhibits 138959498 [CTNNB1] by phosphorylation.
138959498 [CTNNB1] indirectly activates 138962410 [CCND2].
138958798 [RAC1] indirectly activates 138948456 [ACTB_G1]/138966778 [ACTB_G1].

[Genes]
138978145: phosphatidylinositol 4,5-bisphosphate 3-kinase catalytic subunit alpha isoform-like [K00922; EC 2.7.1.153]
138959498: catenin beta 1 [K02105]
138967012: phosphatidylinositol 3-kinase regulatory subunit gamma-like isoform X1 [K02649]
138973842: glycogen synthase kinase 3 beta [K03083; EC 2.7.11.26]
138959692: epidermal growth factor receptor [K04361; EC 2.7.10.1]
138958798: ras-related C3 botulinum toxin substrate 1 [K04392]
138952185: RAC serine/threonine-protein kinase [K04456; EC 2.7.11.1]
138977292: thrombospondin 2/3/4/5 [K04659]
138968805: FMS-like tyrosine kinase 4 [K05097; EC 2.7.10.1]
138969245: proto-oncogene tyrosine-protein kinase Met [K05099; EC 2.7.10.1]
138948825: laminin, gamma 1 [K05635]
138964454: laminin, beta 1 [K05636]
138966814: laminin, alpha 1/2 [K05637]
138948456: actin, cytoplasmic 3-like [K05692]
138966778: actin, cytoplasmic-like [K05692]
138952718: actinin alpha 1/4 [K05699]
138971757: vinculin [K05700]
138967180: focal adhesion kinase 1 [K05725; EC 2.7.10.2]
138977128: paxillin [K05760]
138958448: collagen alpha-2(IV) chain-like [K06237]
138967179: laminin, alpha 3/5 [K06240]
138964271: reelin [K06249; EC 3.4.21.-]
138951011: talin-1-like [K06271]
138969039: integrin-linked kinase [K06272; EC 2.7.11.1]
138962519: parvin [K06275]
138981925: integrin alpha 4 [K06483]
138982800: integrin alpha 7 [K06583]
138983236: integrin alpha 8 [K06584]
138982569: integrin alpha 9 [K06585]
138978223: serine/threonine-protein kinase mTOR [K07203; EC 2.7.11.1]
138965943: collagen alpha-2(IX) chain-like [K08131]
138962410: G1/S-specific cyclin-D2 [K10151]
138945943: LIM and senescent cell antigen-like-containing domain protein 1/2 [K23354]
138960459: extracelluar matrix protein FRAS1 [K23379]
